Organism: Brevibacterium casei. Proteins placed by automatic annotation (unreviewed entries).

Sub-pathway: xanthine from guanine
Step 1 of 1: guanine deaminase (EC 3.5.4.3). Genes: guaD (I6H47_06870, A0A7T4A1L6)
  guanine + H2O + H(+) = xanthine + NH4(+) [RHEA:14665]

Pathway: guanine degradation (purine metabolism) in Brevibacterium casei.
